tRNA modification in Candidatus Nanohaloarchaeota archaeon SVXNc

Genome GCA_029207735.1 (Other_Archaea); 17 of 67 orthologous groups present.

- TsaC, tRNA A37 threonylcarbamoyladenosine synthetase subunit TsaC/SUA5/YrdC (COG0009; EC 2.7.7.87): SVXNc_0167 (WEL19199.1, 190 aa)
- TsaD, tRNA A37 threonylcarbamoyltransferase TsaD (COG0533; EC 2.3.1.234): SVXNc_0168 (WEL19200.1, 324 aa)
- Bud32, tRNA A37 threonylcarbamoyltransferase component Bud32 (COG3642): SVXNc_0164 (WEL19196.1, 188 aa)
- Trm11, tRNA G10 N-methylase Trm11 (COG1041; EC 2.1.1.214): SVXNc_0378 (WEL19402.1, 306 aa)
- MnmE, tRNA U34 5-carboxymethylaminomethyl modifying GTPase MnmE/TrmE (COG0486): SVXNc_0737 (WEL19749.1, 208 aa)
- CCA1, tRNA nucleotidyltransferase (CCA-adding enzyme) (COG1746; EC 2.7.7.72): SVXNc_0697 (WEL19711.1, 448 aa)
- Gcd14, tRNA A58 N-methylase Trm61 (COG2519; EC 2.1.1.220): SVXNc_0908 (WEL19912.1, 60 aa)
- Pus10, tRNA U54 and U55 pseudouridine synthase Pus10 (COG1258; EC 5.4.99.25): SVXNc_0402 (WEL19426.1, 415 aa)
- SEN2, tRNA splicing endonuclease subunit SEN34 (COG1676; EC 4.6.1.16): SVXNc_0211 (WEL19240.1, 179 aa)
- TilS, tRNA(Ile)-lysidine synthase TilS/MesJ or tRNA-C32 2-thiocytidine synthase TtcA (COG0037; EC 6.3.4.19;EC 2.8.1.-): SVXNc_0322 (WEL19348.1, 310 aa)
- Trm4, tRNA-C34 or C48 C5-methylase Trm4/Trm9 (COG0144; EC:2.1.1.229;EC 2.1.1.-): SVXNc_0315 (WEL19342.1, 291 aa)
- Trm5, tRNA-G37 N-methylase Trm5 (COG2520; EC 2.1.1.228): SVXNc_1031 (WEL20023.1, 341 aa)
- TrmJ, tRNA-C32,U32 (ribose-2'-O)-methylase TrmJ or a related methyltransferase (COG0565; EC 2.1.1.200): SVXNc_0413 (WEL19437.1, 185 aa)
- Dcm, tRNA-C38 C5-methylase DNMT2/TRDMT1 (COG0270; EC 2.1.1.204): SVXNc_0487 (WEL19507.1, 380 aa)
- Trm1, tRNA-G26 N,N-dimethylase Trm1 (COG1867; EC 2.1.1.216): SVXNc_0683 (WEL19697.1, 371 aa)
- TruB, tRNA-U55 pseudouridine synthase TruB (COG0130; EC 5.4.99.25): SVXNc_0896 (WEL19903.1, 319 aa)
- TruD, tRNA(Glu) U13 pseudouridine synthase TruD (COG0585; EC 5.4.99.27): SVXNc_0232 (WEL19260.1, 384 aa)
Not found in this genome: DusA (COG0042), MiaA (COG0324), MiaB (COG0621), MiaE (COG4445), TsaB (COG1214), TsaE (COG0802), TcdA (COG1179), Pcc1 (COG2892), TrmB (COG0220), TrmD (COG0336), MnmA (COG0482), MnmC (COG4121), MnmG (COG0445), PcnB (COG0617), QueA (COG0809), QueC (COG0603), QueD (COG0720), QueE (COG0602), QueFC (COG0780), QueG (COG1600), Cgi121 (COG1617), SelU (COG2603), SpoU (COG0566), TadA (COG0590), Tan1 (COG1818), RluF (COG1187), Tgt (COG0343), Thg1 (COG4021), TiaS (COG1571), TmcA (COG1444), TmcAL (COG1323), Trl1 (COG5324), Trm7 (COG0293), TrmA (COG2265), TrmFO (COG1206), CmoB (COG0500), CmoM (COG2227), TapT (COG1187), TrmK (COG2384), TrmL (COG0219), TrmN6 (COG4123), TrmO (COG1720), TrmR (COG4122), TrmY (COG1901), Trm10 (COG2419), Trm14 (COG0116), TruA (COG0101), Tyw1 (COG0731), Tyw3 (COG1590),  (COG2117)
